Organism: Acidihalobacter yilgarnensis. Proteins placed by automatic annotation (unreviewed entries).

Sub-pathway: isopentenyl diphosphate from 1-deoxy-D-xylulose 5-phosphate
Step 1 of 6: 1-deoxy-D-xylulose-5-phosphate reductoisomerase (EC 1.1.1.267). Genes: dxr (BI364_10700, A0A1D8IPG5)
  2-C-methyl-D-erythritol 4-phosphate + NADP(+) = 1-deoxy-D-xylulose 5-phosphate + NADPH + H(+) [RHEA:13717]
Step 2 of 6: 2-C-methyl-D-erythritol 4-phosphate cytidylyltransferase (EC 2.7.7.60). Genes: ispD (BI364_09740, A0A1D8IP38)
  2-C-methyl-D-erythritol 4-phosphate + CTP + H(+) = 4-CDP-2-C-methyl-D-erythritol + diphosphate [RHEA:13429]
Step 3 of 6: 4-(cytidine 5'-diphospho)-2-C-methyl-D-erythritol kinase (EC 2.7.1.148). Genes: ispE (BI364_01910, A0A1D8IKE4)
  4-CDP-2-C-methyl-D-erythritol + ATP = 4-CDP-2-C-methyl-D-erythritol 2-phosphate + ADP + H(+) [RHEA:18437]
Step 4 of 6: 2-C-methyl-D-erythritol 2,4-cyclodiphosphate synthase (EC 4.6.1.12). Genes: ispF (BI364_04130, A0A1D8IT15)
  4-CDP-2-C-methyl-D-erythritol 2-phosphate = 2-C-methyl-D-erythritol 2,4-cyclic diphosphate + CMP [RHEA:23864]
Step 5 of 6: (E)-4-hydroxy-3-methylbut-2-enyl-diphosphate synthase (flavodoxin) (EC 1.17.7.3). Genes: ispG (BI364_08085, A0A1D8IN77)
  (2E)-4-hydroxy-3-methylbut-2-enyl diphosphate + oxidized [flavodoxin] + H2O + 2 H(+) = 2-C-methyl-D-erythritol 2,4-cyclic diphosphate + reduced [flavodoxin] [RHEA:43604]
Step 6 of 6: 4-hydroxy-3-methylbut-2-enyl diphosphate reductase (EC 1.17.7.4). Genes: ispH (BI364_16980, A0A1D8ISR8)
  isopentenyl diphosphate + 2 oxidized [2Fe-2S]-[ferredoxin] + H2O = (2E)-4-hydroxy-3-methylbut-2-enyl diphosphate + 2 reduced [2Fe-2S]-[ferredoxin] + 2 H(+) [RHEA:24488]
  dimethylallyl diphosphate + 2 oxidized [2Fe-2S]-[ferredoxin] + H2O = (2E)-4-hydroxy-3-methylbut-2-enyl diphosphate + 2 reduced [2Fe-2S]-[ferredoxin] + 2 H(+) [RHEA:24825]

Pathway: isopentenyl diphosphate biosynthesis via DXP pathway (isoprenoid biosynthesis) in Acidihalobacter yilgarnensis.
